RNA degradation - Streptococcus troglodytae
KEGG pathway strg03018
Organism: Streptococcus troglodytae (Prokaryotes > Bacteria > Bacilli > Streptococcus)
Genes are placed on KEGG's reference pathway by orthology. The organism may not use every step.
Class: Genetic Information Processing > Folding, sorting and degradation

## Genes
pnpA (SRT_01510): polynucleotide phosphorylase [K11600]
eno (SRT_08080): enolase [K01689; EC 4.2.1.11]
SRT_01520: polyribonucleotide nucleotidyltransferase [K00962; EC 2.7.7.8]
vacB (SRT_05200): exoribonuclease R [K12573; EC 3.1.13.1]
SRT_15120: ATP-dependent RNA helicase, DEAD-box family [K05592; EC 5.6.2.7]
SRT_16410: HAD-superfamily hydrolase/phosphatase [K18682; EC 3.1.-.-]
SRT_06710: ribonuclease [K12574; EC 3.1.-.-]
SRT_17360: metallo-beta-lactamase superfamily protein [K12574; EC 3.1.-.-]
pfk (SRT_08520): 6-phosphofructokinase [K00850; EC 2.7.1.11]
dnaK (SRT_00840): molecular chaperone DnaK [K04043]
groEL (SRT_02260): molecular chaperone GroEL [K04077; EC 5.6.1.7]
